Urea cycle in Lachnospiraceae nov ERR1022398
Subsystem of AGORA2 Lachnospiraceae nov ERR1022398, a genome-scale metabolic model of Lachnospiraceae nov ERR1022398, version 2.01. It holds 5 reactions and 6 genes.
Reactions are grouped by the subsystem they have in other AGORA2 strains.

reaction | equation | compartment | EC | gene rule | PMID
ACGS: N-acetylglutamate synthase | Acetyl-CoA + L-glutamate => N-acetyl-L-glutamate(2-) + CoA + H+ | cytoplasm | 2.3.1.1 | ERR1022398.contigs.RAST.CDS.929 | -
ACODAr: Acetylornithine deacetylase, reversible | N(2)-acetyl-L-ornithine + H2O <=> Acetate + Ornithine | cytoplasm | 3.5.1.14, 3.5.1.16 | ERR1022398.contigs.RAST.CDS.2945 or ERR1022398.contigs.RAST.CDS.2950 | -
OCBT: ornithine carbamoyltransferase | Carbamoyl phosphate + Ornithine <=> L-citrulline + H+ + phosphate | cytoplasm | 2.1.3.3 | ERR1022398.contigs.RAST.CDS.619 or ERR1022398.contigs.RAST.CDS.2949 | -
AGPR: N-acetyl-g-glutamyl-phosphate reductase | 2-acetamido-5-oxopentanoate + NADP+ + phosphate <=> N-acetyl-L-gamma-glutamyl phosphate(3-) + H+ + NADPH | cytoplasm | 1.2.1.38 | ERR1022398.contigs.RAST.CDS.928 | -
G5SADs: L-Glutamate 5-Semialdehyde Dehydratase (Spontaneous) | L-Glutamate 5-semialdehyde => 1-Pyrroline-5-carboxylate + H2O + H+ | cytoplasm | - | - | -